Pathway: Novobiocin biosynthesis - Bacillus rugosus
KEGG pathway bry00401
Organism: Bacillus rugosus (Prokaryotes > Bacteria > Bacilli > Bacillus)
Genes are placed on KEGG's reference pathway by orthology. The organism may not use every step.
Class: Metabolism > Biosynthesis of other secondary metabolites

[Reactions]
- L-Tyrosine <=> 3-(4-Hydroxyphenyl)pyruvate. L-Tyrosine + 2-Oxoglutarate <=> 3-(4-Hydroxyphenyl)pyruvate + L-Glutamate (R00734, EC 2.6.1.1, 2.6.1.57, 2.6.1.9). Catalysed by aspartate aminotransferase: aspB (M0696_11045); histidinol-phosphate aminotransferase: hisC (M0696_11170); aromatic-amino-acid transaminase: M0696_20755; aspartate aminotransferase: M0696_05405.
- Prephenate => 3-(4-Hydroxyphenyl)pyruvate. Prephenate + NAD+ <=> 3-(4-Hydroxyphenyl)pyruvate + CO2 + NADH + H+ (R01728, EC 1.3.1.12). Catalysed by prephenate dehydrogenase: M0696_11165.
